Organism: Pontivivens nitratireducens. Proteins placed by automatic annotation (unreviewed entries).

Sub-pathway: malonyl-CoA from acetyl-CoA
Step 1 of 1: biotin carboxylase (EC 6.3.4.14). Genes: accC (G8E03_11950, A0A6G7VNJ1)
  N(6)-biotinyl-L-lysyl-[protein] + hydrogencarbonate + ATP = N(6)-carboxybiotinyl-L-lysyl-[protein] + ADP + phosphate + H(+) [RHEA:13501]
Step 1 of 1: acetyl-CoA carboxytransferase (EC 2.1.3.15). Genes: accD (G8E03_05325, A0A6G7VK46), accA (G8E03_06215, A0A6G7VKM3)
  N(6)-carboxybiotinyl-L-lysyl-[protein] + acetyl-CoA = N(6)-biotinyl-L-lysyl-[protein] + malonyl-CoA [RHEA:54728]

Pathway: malonyl-CoA biosynthesis (lipid metabolism) in Pontivivens nitratireducens.
